Pathway: Viral life cycle - HIV-1 - Auxenochlorella protothecoides
KEGG pathway apro03250
Organism: Auxenochlorella protothecoides (Eukaryotes > Plants > Green algae > Trebouxiophyceae)
Genes are placed on KEGG's reference pathway by orthology. The organism may not use every step.
Class: Genetic Information Processing > Information processing in viruses

Interactions and regulation (reference wiring, genes placed by orthology):
* F751_5979 [RAN] binds F751_0241 [XPO1].

Genes:
* F751_5053: Deoxynucleoside triphosphate triphosphohydrolase SAMHD1-like protein [K22544; EC 3.1.5.-]
* F751_4845: Peptidyl-prolyl cis-trans isomerase pin1 [K09578; EC 5.2.1.8]
* F751_4050: SWI/SNF-related matrix-associated actin-dependent regulator of chromatin subfamily B member 1-A [K11648]
* F751_0624: Transportin-3 [K15436]
* F751_5642: Histone acetyltransferase GCN5 [K06062; EC 2.3.1.48]
* F751_5539: Negative elongation factor B [K15180]
* F751_2316: Negative elongation factor D [K15181]
* F751_2924: Putative transcription elongation factor SPT5-like protein 1 [K15172]
* F751_0241: Exportin-1 [K14290]
* F751_5979: GTP-binding nuclear protein Ran-A1 [K07936]
* F751_4581: Vacuolar protein sorting-associated protein 20-like protein 1 [K12195]
* F751_4434: Vacuolar protein sorting-associated protein 32-like protein 1 [K12194]
* F751_4911: ALG-2 interacting protein X [K12200]
* F751_4119: Vacuolar protein sorting-associated protein 4 [K12196]
